1,4-dihydroxy-2-naphthoate biosynthesis in Promineifilum breve (SeqCode)

Class: Quinol/quinone metabolism. Proteins placed by automatic annotation (unreviewed entries).

Sub-pathway: 1,4-dihydroxy-2-naphthoate from chorismate
Step 2 of 7: 2-succinyl-5-enolpyruvyl-6-hydroxy-3-cyclohexene-1-carboxylic-acid synthase (EC 2.2.1.9). Genes: menD (CFX0092_A0432, A0A170PE11)
  isochorismate + 2-oxoglutarate + H(+) = 5-enolpyruvoyl-6-hydroxy-2-succinyl-cyclohex-3-ene-1-carboxylate + CO2 [RHEA:25593]
Step 3 of 7: 2-succinyl-6-hydroxy-2,4-cyclohexadiene-1-carboxylate synthase (EC 4.2.99.20). Genes: ytxM (CFX0092_A0435, A0A160SYF5)
  5-enolpyruvoyl-6-hydroxy-2-succinyl-cyclohex-3-ene-1-carboxylate = (1R,6R)-6-hydroxy-2-succinyl-cyclohexa-2,4-diene-1-carboxylate + pyruvate [RHEA:25597]
Step 5 of 7: o-succinylbenzoate--CoA ligase (EC 6.2.1.26). Genes: menE (CFX0092_A0434, A0A160T1F3)
  2-succinylbenzoate + ATP + CoA = 2-succinylbenzoyl-CoA + AMP + diphosphate [RHEA:17009]
Step 6 of 7: 1,4-dihydroxy-2-naphthoyl-CoA synthase (EC 4.1.3.36). Genes: menB (CFX0092_A0433, A0A160SYY7)
  2-succinylbenzoyl-CoA + H(+) = 1,4-dihydroxy-2-naphthoyl-CoA + H2O [RHEA:26562]

Not placed at a step:
Other members. Genes: menC (CFX0092_A3098, A0A160T4H2)
